Lyases: carbon-nitrogen lyases (EC 4.3) in the metabolic network bigg_iAF987 of Geobacter metallireducens (strain ATCC 53774 / DSM 7210 / GS-15)

- Dihydrodipicolinate synthase (DHDPS): pyruvate + L-aspartate 4-semialdehyde => H(+) + (S)-2,3-dihydrodipicolinate + 2 H2O [cytoplasm]. Genes: Gmet_0211. EC 4.3.3.7
- Argininosuccinate lyase (ARGSL): H(+) + fumarate + L-arginine <=> Argininosuccinic acid [cytoplasm]. Genes: Gmet_0209. EC 4.3.2.1
- Imidazole-glycerol-3-phosphate synthase (IG3PS): 5-[(5-phospho-1-deoxy-D-ribulos-1-ylimino)methylamino]-1-(5-phospho-beta-D-ribosyl)imidazole-4-carboxamide + L-glutamine => 5-amino-1-(5-phospho-beta-D-ribosyl)imidazole-4-carboxamide + D-erythro-1-(imidazol-4-yl)glycerol 3-phosphate + H(+) + L-glutamate [cytoplasm]. Genes: Gmet_0387 and Gmet_0389. EC 4.3.2.10
- Adenylosuccinate lyase (ADSL2r): (2S)-2-[5-amino-1-(5-phospho-beta-D-ribosyl)imidazole-4-carboxamido]succinate => 5-amino-1-(5-phospho-beta-D-ribosyl)imidazole-4-carboxamide + fumarate [cytoplasm]. Genes: Gmet_1943. EC 4.3.2.2
- Adenylsuccinate lyase (ADSL1r): N6-(1,2-Dicarboxyethyl)-AMP => AMP + 4 H(+) + fumarate [cytoplasm]. Genes: Gmet_1943. EC 4.3.2.2
